ecYeastGEM (ecModels, model): Pyrimidine metabolism
Organism: Saccharomyces cerevisiae S288C
109 reactions and 37 genes.

reaction | equation | compartment | EC | gene rule | PMID
ATPase, cytosolic (arm) | ATP + H2O → pmet_r_0227 | cytoplasm | - | (PMP1 and PMP2 and PMA1) or (PMP1 and PMP2 and PMA2) or YND1 | -
ATPase, cytosolic (No1) | pmet_r_0227 [cytoplasm] + 9.2593e-05 prot_P05030 [cytoplasm] + 9.2593e-05 prot_P32903 [cytoplasm] + 9.2593e-05 prot_P40975 [cytoplasm] → ADP [cytoplasm] + H+ [extracellular] + phosphate [cytoplasm] | several | - | PMP1 and PMP2 and PMA1 | -
ATPase, cytosolic (No2) | pmet_r_0227 [cytoplasm] + 9.2593e-05 prot_P32903 [cytoplasm] + 9.2593e-05 prot_P40975 [cytoplasm] + 9.2593e-05 prot_P19657 [cytoplasm] → ADP [cytoplasm] + H+ [extracellular] + phosphate [cytoplasm] | several | - | PMP1 and PMP2 and PMA2 | -
carbamoyl-phosphate synthase (glutamine-hydrolysing) (No1) | 2 ATP + bicarbonate + H2O + L-glutamine + 1.0443e-07 prot_P07259 + 1.0443e-07 prot_P03965 + 1.0443e-07 prot_P07258 → 2 ADP + carbamoyl phosphate + 2 H+ + L-glutamate + phosphate | cytoplasm | - | URA2 and CPA2 and CPA1 | -
aspartate carbamoyltransferase (No1) | carbamoyl phosphate + L-aspartate + 6.6613e-07 prot_P07259 → H+ + N-carbamoyl-L-aspartate + phosphate | cytoplasm | - | URA2 | -
dihydroorotase (reversible) (No1) | H+ + N-carbamoyl-L-aspartate + 0.00011201 prot_P20051 → (S)-dihydroorotate + H2O | cytoplasm | - | URA4 | -
dihydroorotase (No1) | (S)-dihydroorotate + H2O + 0.00014854 prot_P20051 → H+ + N-carbamoyl-L-aspartate | cytoplasm | - | URA4 | -
dihydoorotic acid dehydrogenase (No1) | (S)-dihydroorotate + fumarate + 3.268e-05 prot_P28272 → orotate + succinate | cytoplasm | - | URA1 | -
orotate phosphoribosyltransferase (reversible) (arm) | orotate + PRPP → pmet_r_0820_REV | cytoplasm | - | URA5 or URA10 | -
orotate phosphoribosyltransferase (reversible) (No1) | 2.572e-05 prot_P13298 + pmet_r_0820_REV → diphosphate + orotidine 5'-(dihydrogen phosphate) | cytoplasm | - | URA5 | -
orotate phosphoribosyltransferase (arm) | diphosphate + orotidine 5'-(dihydrogen phosphate) → pmet_r_0820 | cytoplasm | - | URA5 or URA10 | -
orotate phosphoribosyltransferase (No1) | pmet_r_0820 + 0.00021368 prot_P13298 → orotate + PRPP | cytoplasm | - | URA5 | -
uracil phosphoribosyltransferase (No1) | PRPP + uracil + 4.5537e-05 prot_P18562 → diphosphate + UMP | cytoplasm | - | FUR1 | -
UMP kinase (No1) | ATP + UMP + 1.2801e-06 prot_P15700 → ADP + UDP | cytoplasm | - | URA6 | -
orotate phosphoribosyltransferase (No2) | pmet_r_0820 + 0.00021368 prot_P30402 → orotate + PRPP | cytoplasm | - | URA10 | -
orotidine-5'-phosphate decarboxylase (No1) | H+ + orotidine 5'-(dihydrogen phosphate) + 4.8733e-07 prot_P03962 → CO2 + UMP | cytoplasm | - | URA3 | -
orotate phosphoribosyltransferase (reversible) (No2) | 2.572e-05 prot_P30402 + pmet_r_0820_REV → diphosphate + orotidine 5'-(dihydrogen phosphate) | cytoplasm | - | URA10 | -
cytidine deaminase (No1) | cytidine + H+ + H2O + 5.787e-05 prot_Q06549 → ammonium + uridine | cytoplasm | - | CDD1 | -
uridine kinase (ATP:uridine) (arm) | ATP + uridine → pmet_r_1077 | cytoplasm | - | DAS2 or URK1 | -
uridine kinase (ATP:uridine) (No1) | pmet_r_1077 + 8.6806e-05 prot_Q12084 → ADP + H+ + UMP | cytoplasm | - | DAS2 | -
uridine kinase (ATP:uridine) (No2) | 8.6806e-05 prot_P27515 + pmet_r_1077 → ADP + H+ + UMP | cytoplasm | - | URK1 | -
uridine kinase (GTP:uridine) (arm) | GTP + uridine → pmet_r_1078 | cytoplasm | - | DAS2 or URK1 | -
uridine kinase (GTP:uridine) (No1) | 8.6806e-05 prot_Q12084 + pmet_r_1078 → GDP + H+ + UMP | cytoplasm | - | DAS2 | -
uridine kinase (GTP:uridine) (No2) | 8.6806e-05 prot_P27515 + pmet_r_1078 → GDP + H+ + UMP | cytoplasm | - | URK1 | -
uridine hydrolase (No1) | H2O + uridine + 1.3889e-05 prot_Q04179 → D-ribose + uracil | cytoplasm | - | URH1 | -
cytidine kinase (GTP) (No1) | cytidine + GTP + 8.6806e-05 prot_P27515 → CMP + GDP + H+ | cytoplasm | - | URK1 | -
cytosine deaminase (No1) | cytosine + H+ + H2O + 1.634e-06 prot_Q12178 → ammonium + uracil | cytoplasm | - | FCY1 | -
deoxycytidine deaminase (No1) | deoxycytidine + H+ + H2O + 9.3478e-05 prot_Q06549 → 2'-deoxyuridine + ammonium | cytoplasm | - | CDD1 | -
nucleoside diphosphatase (No1) | ADP + H2O + 3.5935e-06 prot_P40009 → AMP + H+ + phosphate | cytoplasm | - | YND1 | -
nucleoside diphosphatase (No1) | GDP + H2O + 2.6787e-06 prot_P40009 → GMP + H+ + phosphate | cytoplasm | - | YND1 | -
nucleoside diphosphatase (No1) | H2O + UDP + 3.4336e-06 prot_P40009 → H+ + phosphate + UMP | cytoplasm | - | YND1 | -
nucleoside diphosphate kinase (No1) | ATP + GDP + 1.0522e-06 prot_P36010 → ADP + GTP | cytoplasm | - | YNK1 | -
nucleoside triphosphatase (arm) | GTP + H2O → pmet_r_0804 | cytoplasm | - | FUN12 or DNM1 or YND1 | -
nucleoside triphosphatase (No1) | pmet_r_0804 + 3.1566e-05 prot_P39730 → GDP + H+ + phosphate | cytoplasm | - | FUN12 | -
nucleoside triphosphatase (No2) | pmet_r_0804 + 8.9606e-05 prot_P54861 → GDP + H+ + phosphate | cytoplasm | - | DNM1 | -
nucleoside triphosphatase (No3) | 3.4336e-06 prot_P40009 + pmet_r_0804 → GDP + H+ + phosphate | cytoplasm | - | YND1 | -
nucleoside-diphosphate kinase (ATP:UDP) (No1) | ATP + UDP + 1.0522e-06 prot_P36010 → ADP + UTP | cytoplasm | - | YNK1 | -
CTP synthase (glutamine) (arm) | ATP + H2O + L-glutamine + UTP → pmet_r_0306 | cytoplasm | - | URA7 or URA8 | -
CTP synthase (glutamine) (No1) | pmet_r_0306 + 1.9841e-05 prot_P28274 → ADP + CTP + 2 H+ + L-glutamate + phosphate | cytoplasm | - | URA7 | -
nucleoside triphosphatase (No1) | CTP + H2O + 9.201e-08 prot_P40009 → CDP + H+ + phosphate | cytoplasm | - | YND1 | -
nucleoside diphosphatase (No1) | CDP + H2O + 9.201e-08 prot_P40009 → CMP + H+ + phosphate | cytoplasm | - | YND1 | -
nucleoside diphosphate kinase (No1) | ATP + CDP + 1.0522e-06 prot_P36010 → ADP + CTP | cytoplasm | - | YNK1 | -
ribonucleotide reductase (arm) | CDP + H+ + TRX1 → pmet_r_0976 | cytoplasm | - | RNR1 or RNR4 or RNR3 or RNR2 | -
ribonucleotide reductase (No1) | 0.00095785 prot_P21524 + pmet_r_0976 → dCDP + H2O + TRX1 disulphide | cytoplasm | - | RNR1 | -
nucleoside diphosphate kinase (No1) | ATP + dCDP + 1.0522e-06 prot_P36010 → ADP + dCTP | cytoplasm | - | YNK1 | -
dCTP deaminase (No1) | dCTP + H+ + H2O + 4.8733e-05 prot_P06773 → ammonium + dUTP | cytoplasm | - | DCD1 | -
dUTP diphosphatase (arm) | dUTP + H2O → pmet_r_0364 | cytoplasm | - | HAM1 or DUT1 | -
dUTP diphosphatase (No1) | pmet_r_0364 + 6.1866e-07 prot_P47119 → diphosphate + dUMP + H+ | cytoplasm | - | HAM1 | -
thymidylate synthase (No1) | 5,10-methylenetetrahydrofolate + dUMP + 5.787e-06 prot_P06785 → dihydrofolic acid + dTMP | cytoplasm | - | CDC21 | -
dTMP kinase (No1) | ATP + dTMP + 8.1699e-05 prot_P00572 → ADP + dTDP | cytoplasm | - | CDC8 | -
nucleoside diphosphate kinase (No1) | ATP + dTDP + 2.0886e-05 prot_P36010 → ADP + dTTP | cytoplasm | - | YNK1 | -
uridylate kinase (dUMP) (No1) | ATP + dUMP + 4.7893e-05 prot_P15700 → ADP + dUDP | cytoplasm | - | URA6 | -
nucleoside diphosphate kinase (No1) | ATP + dUDP + 1.0522e-06 prot_P36010 → ADP + dUTP | cytoplasm | - | YNK1 | -
nucleoside diphosphate kinase (reversible) (No1) | ADP + dUTP + 2.0886e-05 prot_P36010 → ATP + dUDP | cytoplasm | - | YNK1 | -
dCMP deaminase (reversible) (No1) | ammonium + dUMP + 1.9841e-07 prot_P06773 → dCMP + H+ + H2O | cytoplasm | - | DCD1 | -
dCMP deaminase (No1) | dCMP + H+ + H2O + 1.9841e-07 prot_P06773 → ammonium + dUMP | cytoplasm | - | DCD1 | -
dUTP diphosphatase (No2) | pmet_r_0364 + 2.8935e-05 prot_P33317 → diphosphate + dUMP + H+ | cytoplasm | - | DUT1 | -
ribonucleotide reductase (No2) | 0.00095785 prot_P49723 + pmet_r_0976 → dCDP + H2O + TRX1 disulphide | cytoplasm | - | RNR4 | -
ribonucleotide reductase (No3) | 0.00095785 prot_P21672 + pmet_r_0976 → dCDP + H2O + TRX1 disulphide | cytoplasm | - | RNR3 | -
ribonucleotide reductase (No4) | 0.00095785 prot_P09938 + pmet_r_0976 → dCDP + H2O + TRX1 disulphide | cytoplasm | - | RNR2 | -
CTP synthase (glutamine) (No2) | pmet_r_0306 + 1.9841e-05 prot_P38627 → ADP + CTP + 2 H+ + L-glutamate + phosphate | cytoplasm | - | URA8 | -
CTP synthase (NH3) (arm) | ammonium + ATP + UTP → pmet_r_0307 | cytoplasm | - | URA7 or URA8 | -
CTP synthase (NH3) (No1) | 1.9841e-05 prot_P28274 + pmet_r_0307 → ADP + CTP + 2 H+ + phosphate | cytoplasm | - | URA7 | -
CTP synthase (NH3) (No2) | 1.9841e-05 prot_P38627 + pmet_r_0307 → ADP + CTP + 2 H+ + phosphate | cytoplasm | - | URA8 | -
nucleoside triphosphatase (No1) | H2O + UTP + 2.6864e-06 prot_P40009 → H+ + phosphate + UDP | cytoplasm | - | YND1 | -
purine-nucleoside phosphorylase (No1) | nicotinamide ribose + phosphate + 4.9603e-06 prot_Q07938 + 4.9603e-06 prot_Q04179 + 4.9603e-06 prot_Q05788 → alpha-D-ribose 1-phosphate(2-) + H+ + nicotinamide | cytoplasm | - | URH1 and MEU1 and PNP1 | -
guanosine phosphorylase (reversible) (No1) | alpha-D-ribose 1-phosphate(2-) + guanine + 1.7581e-06 prot_Q05788 → guanosine + phosphate | cytoplasm | - | PNP1 | -
guanosine phosphorylase (No1) | guanosine + phosphate + 4.7081e-06 prot_Q05788 → alpha-D-ribose 1-phosphate(2-) + guanine | cytoplasm | - | PNP1 | -
inosine phosphorylase (reversible) (No1) | alpha-D-ribose 1-phosphate(2-) + hypoxanthine + 2.1872e-06 prot_Q05788 → inosine + phosphate | cytoplasm | - | PNP1 | -
inosine phosphorylase (No1) | inosine + phosphate + 2.3343e-06 prot_Q05788 → alpha-D-ribose 1-phosphate(2-) + hypoxanthine | cytoplasm | - | PNP1 | -
ribonucleotide reductase (arm) | ADP + H+ + TRX1 → pmet_r_0974 | cytoplasm | - | RNR1 or RNR4 or RNR3 or RNR2 | -
ribonucleotide reductase (No1) | pmet_r_0974 + 0.00095785 prot_P21524 → dADP + H2O + TRX1 disulphide | cytoplasm | - | RNR1 | -
nucleoside diphosphate kinase (No1) | ATP + dADP + 1.0522e-06 prot_P36010 → ADP + dATP | cytoplasm | - | YNK1 | -
ribonucleotide reductase (No2) | pmet_r_0974 + 0.00095785 prot_P49723 → dADP + H2O + TRX1 disulphide | cytoplasm | - | RNR4 | -
ribonucleotide reductase (No3) | pmet_r_0974 + 0.00095785 prot_P21672 → dADP + H2O + TRX1 disulphide | cytoplasm | - | RNR3 | -
ribonucleotide reductase (No4) | pmet_r_0974 + 0.00095785 prot_P09938 → dADP + H2O + TRX1 disulphide | cytoplasm | - | RNR2 | -
ribonucleotide reductase (arm) | ADP + H+ + TRX1 → pmet_r_0975 | nucleus | - | RNR1 or RNR4 or RNR3 or RNR2 | -
ribonucleotide reductase (No1) | 0.00095785 prot_P21524 [cytoplasm] + pmet_r_0975 [nucleus] → dADP [nucleus] + H2O [nucleus] + TRX1 disulphide [nucleus] | several | - | RNR1 | -
ribonucleotide reductase (No2) | 0.00095785 prot_P49723 [cytoplasm] + pmet_r_0975 [nucleus] → dADP [nucleus] + H2O [nucleus] + TRX1 disulphide [nucleus] | several | - | RNR4 | -
ribonucleotide reductase (No3) | 0.00095785 prot_P21672 [cytoplasm] + pmet_r_0975 [nucleus] → dADP [nucleus] + H2O [nucleus] + TRX1 disulphide [nucleus] | several | - | RNR3 | -
ribonucleotide reductase (No4) | 0.00095785 prot_P09938 [cytoplasm] + pmet_r_0975 [nucleus] → dADP [nucleus] + H2O [nucleus] + TRX1 disulphide [nucleus] | several | - | RNR2 | -
ribonucleotide reductase (arm) | CDP + H+ + TRX1 → pmet_r_0977 | nucleus | - | RNR1 or RNR4 or RNR3 or RNR2 | -
ribonucleotide reductase (No1) | 0.00095785 prot_P21524 [cytoplasm] + pmet_r_0977 [nucleus] → dCDP [nucleus] + H2O [nucleus] + TRX1 disulphide [nucleus] | several | - | RNR1 | -
ribonucleotide reductase (No2) | 0.00095785 prot_P49723 [cytoplasm] + pmet_r_0977 [nucleus] → dCDP [nucleus] + H2O [nucleus] + TRX1 disulphide [nucleus] | several | - | RNR4 | -
ribonucleotide reductase (No3) | 0.00095785 prot_P21672 [cytoplasm] + pmet_r_0977 [nucleus] → dCDP [nucleus] + H2O [nucleus] + TRX1 disulphide [nucleus] | several | - | RNR3 | -
ribonucleotide reductase (No4) | 0.00095785 prot_P09938 [cytoplasm] + pmet_r_0977 [nucleus] → dCDP [nucleus] + H2O [nucleus] + TRX1 disulphide [nucleus] | several | - | RNR2 | -
ribonucleotide reductase (arm) | GDP + H+ + TRX1 → pmet_r_0978 | cytoplasm | - | RNR1 or RNR4 or RNR3 or RNR2 | -
ribonucleotide reductase (No1) | 0.00095785 prot_P21524 + pmet_r_0978 → dGDP + H2O + TRX1 disulphide | cytoplasm | - | RNR1 | -
nucleoside diphosphate kinase (No1) | ATP + dGDP + 1.0522e-06 prot_P36010 → ADP + dGTP | cytoplasm | - | YNK1 | -
ribonucleotide reductase (No2) | 0.00095785 prot_P49723 + pmet_r_0978 → dGDP + H2O + TRX1 disulphide | cytoplasm | - | RNR4 | -
ribonucleotide reductase (No3) | 0.00095785 prot_P21672 + pmet_r_0978 → dGDP + H2O + TRX1 disulphide | cytoplasm | - | RNR3 | -
ribonucleotide reductase (No4) | 0.00095785 prot_P09938 + pmet_r_0978 → dGDP + H2O + TRX1 disulphide | cytoplasm | - | RNR2 | -
ribonucleotide reductase (arm) | GDP + H+ + TRX1 → pmet_r_0979 | nucleus | - | RNR1 or RNR4 or RNR3 or RNR2 | -
ribonucleotide reductase (No1) | 0.00095785 prot_P21524 [cytoplasm] + pmet_r_0979 [nucleus] → dGDP [nucleus] + H2O [nucleus] + TRX1 disulphide [nucleus] | several | - | RNR1 | -
ribonucleotide reductase (No2) | 0.00095785 prot_P49723 [cytoplasm] + pmet_r_0979 [nucleus] → dGDP [nucleus] + H2O [nucleus] + TRX1 disulphide [nucleus] | several | - | RNR4 | -
ribonucleotide reductase (No3) | 0.00095785 prot_P21672 [cytoplasm] + pmet_r_0979 [nucleus] → dGDP [nucleus] + H2O [nucleus] + TRX1 disulphide [nucleus] | several | - | RNR3 | -
ribonucleotide reductase (No4) | 0.00095785 prot_P09938 [cytoplasm] + pmet_r_0979 [nucleus] → dGDP [nucleus] + H2O [nucleus] + TRX1 disulphide [nucleus] | several | - | RNR2 | -
UMP kinase (No1) | ATP [nucleus] + UMP [nucleus] + 1.2801e-06 prot_P15700 [cytoplasm] → ADP [nucleus] + UDP [nucleus] | several | - | URA6 | -
uridylate kinase (dUMP) (No1) | ATP [nucleus] + dUMP [nucleus] + 4.7893e-05 prot_P15700 [cytoplasm] → ADP [nucleus] + dUDP [nucleus] | several | - | URA6 | -
L-allo-threonine dehydrogenase (No1) | L-allothreonine + NADP(+) + 5.2609e-06 prot_Q05016 → H+ + L-2-amino-3-oxobutanoate + NADPH | cytoplasm | - | ORA1 | -
L-allo-threonine dehydrogenase (reversible) (No1) | H+ + L-2-amino-3-oxobutanoate + NADPH + 5.2609e-06 prot_Q05016 → L-allothreonine + NADP(+) | cytoplasm | - | ORA1 | -
L-serine dehydrogenase (No1) | L-serine + NADP(+) + 2.5253e-05 prot_Q05016 → H+ + L-alpha-formylglycine + NADPH | cytoplasm | - | ORA1 | -
nucleoside diphosphatase (No1) | H2O + IDP + 3.4766e-06 prot_P40009 → H+ + IMP + phosphate | cytoplasm | - | YND1 | -
nucleoside diphosphate kinase (No1) | ATP + IDP + 1.0522e-06 prot_P36010 → ADP + ITP | cytoplasm | - | YNK1 | -
nucleoside triphosphatase (No1) | H2O + ITP + 2.638e-06 prot_P40009 → H+ + IDP + phosphate | cytoplasm | - | YND1 | -
nucleoside diphosphate kinase (No1) | ATP + dIDP + 1.0522e-06 prot_P36010 → ADP + dITP | cytoplasm | - | YNK1 | -
nucleoside diphosphate kinase (reversible) (No1) | ADP + dITP + 2.0886e-05 prot_P36010 → ATP + dIDP | cytoplasm | - | YNK1 | -
guanosine phosphorylase (No1) | guanosine [mitochondrion] + phosphate [mitochondrion] + 4.7081e-06 prot_Q05788 [cytoplasm] → alpha-D-ribose 1-phosphate(2-) [mitochondrion] + guanine [mitochondrion] | several | - | PNP1 | -
guanosine phosphorylase (reversible) (No1) | alpha-D-ribose 1-phosphate(2-) [mitochondrion] + guanine [mitochondrion] + 1.7581e-06 prot_Q05788 [cytoplasm] → guanosine [mitochondrion] + phosphate [mitochondrion] | several | - | PNP1 | -

Genes: URA2, PMP1, PMP2, PMA1, PMA2, YND1, CPA2, CPA1, URA7, URA8, CDD1, URK1, FCY1, DCD1, URA4, CDC8, HAM1, DUT1, URA1, ORA1, YNK1, FUN12, DNM1, URA5, URA10, URA3, URH1, MEU1, PNP1, RNR1, RNR4, RNR3, RNR2, CDC21, URA6, FUR1, DAS2